Valine, leucine, and isoleucine metabolism in Vibrio tasmaniensis LGP32
Subsystem of EMBL GEMs Vibrio tasmaniensis LGP32, a genome-scale metabolic model of Vibrio tasmaniensis LGP32. It holds 16 reactions and 15 genes.
The model file names no subsystems; reactions are grouped by the subsystem or pathway that their identifiers have in BiGG, VMH, KEGG or MetaCyc, so a group may be only a fragment of its pathway.

1. Dihydroxy-acid dehydratase (2,3-dihydroxy-3-methylbutanoate) (DHAD1), EC 4.2.1.9
   (R)-2,3-Dihydroxy-3-methylbutanoate → 3-Methyl-2-oxobutanoate + H2O  (cytosol)
   Genes: WP_012605100.1 or WP_041473194.1

2. 2-isopropylmalate synthase (IPPS), EC 2.3.3.13
   3-Methyl-2-oxobutanoate + Acetyl-CoA + H2O → 3-Carboxy-3-hydroxy-4-methylpentanoate + CoA + H+  (cytosol)
   Genes: leuA

3. 2-isopropylmalate hydratase (IPPMIb), EC 4.2.1.33
   2-Isopropylmaleate + H2O ⇌ 3-Carboxy-3-hydroxy-4-methylpentanoate  (cytosol)
   Genes: WP_012603167.1 and WP_012603168.1

4. Valine transaminase (VALTA), EC 2.6.1.6
   2-Oxoglutarate + L-Valine ⇌ 3-Methyl-2-oxobutanoate + L-Glutamate  (cytosol)
   Genes: WP_012605099.1

5. Valine-pyruvate aminotransferase (VPAMTr), EC 2.6.1.66
   3-Methyl-2-oxobutanoate + L-Alanine → Pyruvate + L-Valine  (cytosol)
   Genes: WP_012602942.1

6. 2-aceto-2-hydroxybutanoate synthase (ACHBS), EC 2.2.1.6
   2-Oxobutanoate + H+ + Pyruvate → (S)-2-Aceto-2-hydroxybutanoate + CO2  (cytosol)
   Genes: (ilvN and WP_012603175.1) or (ilvM and WP_012605098.1)

7. Ketol-acid reductoisomerase (2-Acetolactate) (KARA2), EC 1.1.1.86
   (S)-2-Aceto-2-hydroxybutanoate + H+ + NADPH ⇌ (R)-2,3-Dihydroxy-3-methylpentanoate + NADP+  (cytosol)
   Genes: WP_012602963.1

8. Dihydroxy-acid dehydratase (2,3-dihydroxy-3-methylpentanoate) (DHAD2), EC 4.2.1.9
   (R)-2,3-Dihydroxy-3-methylpentanoate → (S)-3-Methyl-2-oxopentanoate + H2O  (cytosol)
   Genes: WP_012605100.1 or WP_041473194.1

9. Isoleucine transaminase (ILETA), EC 2.6.1.42
   2-Oxoglutarate + L-Isoleucine ⇌ (S)-3-Methyl-2-oxopentanoate + L-Glutamate  (cytosol)
   Genes: WP_012605099.1

10. Leucine transaminase (irreversible) (LEUTAi), EC 2.6.1.67
   4-Methyl-2-oxopentanoate + L-Glutamate → 2-Oxoglutarate + L-Leucine  (cytosol)
   Genes: WP_012605099.1

11. Acetolactate synthase (ACLS), EC 2.2.1.6
   H+ + 2 Pyruvate → (S)-2-Acetolactate + CO2  (cytosol)
   Genes: (ilvN and WP_012603175.1) or (ilvM and WP_012605098.1)

12. Ketol-acid reductoisomerase (2,3-dihydroxy-3-methylbutanoate) (KARA1), EC 1.1.1.86
   (R)-2,3-Dihydroxy-3-methylbutanoate + NADP+ ⇌ (S)-2-Acetolactate + H+ + NADPH  (cytosol)
   Genes: WP_012602963.1

13. 3-isopropylmalate dehydrogenase (IPMD), EC 1.1.1.85
   3-Carboxy-2-hydroxy-4-methylpentanoate + NAD+ → 3-Carboxy-4-methyl-2-oxopentanoate + H+ + NADH  (cytosol)
   Genes: WP_012603169.1

14. 2-Oxo-4-methyl-3-carboxypentanoate decarboxylation (OMCDC), EC 1.1.1.85
   3-Carboxy-4-methyl-2-oxopentanoate + H+ → 4-Methyl-2-oxopentanoate + CO2  (cytosol)
   Genes: WP_012603169.1 (can also be spontaneous)

15. 3-isopropylmalate dehydratase (IPPMIa), EC 4.2.1.33
   3-Carboxy-2-hydroxy-4-methylpentanoate ⇌ 2-Isopropylmaleate + H2O  (cytosol)
   Genes: WP_012603167.1 and WP_012603168.1

16. L-threonine deaminase (THRD_L), EC 4.3.1.19
   L-Threonine → 2-Oxobutanoate + Ammonium  (cytosol)
   Genes: OCV30_RS09085 or WP_009848115.1

Genes: ilvN, WP_012603175.1, ilvM, WP_012605098.1, WP_012605100.1, WP_041473194.1, WP_012605099.1, WP_012603169.1, WP_012603167.1, WP_012603168.1, leuA, WP_012602963.1, OCV30_RS09085, WP_009848115.1, WP_012602942.1